# Enzyme classification > EC_4 lyases > EC_4 > 3 carbon-nitrogen lyase

Organism: Arabidopsis thaliana
Source: MapMan bin assignment (Mercator4 X4, Ensembl Plants 39)

Genes assigned to this bin (15):
AT1G74010, AT3G51440, AT3G51450, AT3G57010, AT3G57020, AT3G57030, AT5G22020, LAP3, SS2, SS3, SSL1, SSL2, SSL3, SSL4, YLS2

Identifier: 50.4.3
Parent bin: Enzyme classification > EC_4 lyases
